Organism: Maribacter orientalis. Proteins placed by automatic annotation (unreviewed entries).

Sub-pathway: L-homocysteine from O-succinyl-L-homoserine
Step 1 of 1. Genes: metZ (SAMN04488008_11023, A0A1H7VXT2)
  O-succinyl-L-homoserine + hydrogen sulfide = L-homocysteine + succinate [RHEA:27826]

Sub-pathway: L-homoserine from L-aspartate
Step 1 of 3: aspartate kinase (EC 2.7.2.4). Genes: SAMN04488008_104289 (A0A1H7RJG9)
  L-aspartate + ATP = 4-phospho-L-aspartate + ADP [RHEA:23776]
Step 1 of 3: aspartate kinase (EC 2.7.2.4); homoserine dehydrogenase (EC 1.1.1.3). Genes: SAMN04488008_10114 (A0A1H7F4Y0), SAMN04488008_11024 (A0A1H7VYD7)
  L-aspartate + ATP = 4-phospho-L-aspartate + ADP [RHEA:23776]
  L-homoserine + NAD(+) = L-aspartate 4-semialdehyde + NADH + H(+) [RHEA:15757]
  L-homoserine + NADP(+) = L-aspartate 4-semialdehyde + NADPH + H(+) [RHEA:15761]
Step 2 of 3: aspartate-semialdehyde dehydrogenase (EC 1.2.1.11). Genes: asd (SAMN04488008_102586, A0A1H7LLS7)
  L-aspartate 4-semialdehyde + phosphate + NADP(+) = 4-phospho-L-aspartate + NADPH + H(+) [RHEA:24284]

Sub-pathway: L-methionine from L-homocysteine (MetH route)
Step 1 of 1: methionine synthase (EC 2.1.1.13). Genes: SAMN04488008_11011 (A0A1H7VWR9)
  (6S)-5-methyl-5,6,7,8-tetrahydrofolate + L-homocysteine = (6S)-5,6,7,8-tetrahydrofolate + L-methionine [RHEA:11172]

Pathway: L-methionine biosynthesis via de novo pathway (amino-acid biosynthesis) in Maribacter orientalis.
